Organism: Liquorilactobacillus mali KCTC 3596 = DSM 20444. Proteins placed by automatic annotation (unreviewed entries).

Sub-pathway: S-adenosyl-L-methionine from L-methionine
Step 1 of 1: methionine adenosyltransferase (EC 2.5.1.6). Genes: metK (FD00_GL002392, J1F3V5)
  L-methionine + ATP + H2O = S-adenosyl-L-methionine + phosphate + diphosphate [RHEA:21080]

Pathway: S-adenosyl-L-methionine biosynthesis (amino-acid biosynthesis) in Liquorilactobacillus mali KCTC 3596 = DSM 20444.
